GDP-L-fucose biosynthesis via de novo pathway in Pontibacter mucosus

Class: Nucleotide-sugar biosynthesis. Proteins placed by automatic annotation (unreviewed entries).

Sub-pathway: GDP-L-fucose from GDP-alpha-D-mannose
Step 2 of 2: GDP-L-fucose synthase (EC 1.1.1.271). Genes: fcl (C8N40_103176, A0A2T5YLC6), fcl (C8N40_102451, A0A2T5YQ85)
  GDP-beta-L-fucose + NADP(+) = GDP-4-dehydro-alpha-D-rhamnose + NADPH + H(+) [RHEA:18885]
